Riboflavin metabolism - Photobacterium ganghwense
KEGG pathway pgh00740
Organism: Photobacterium ganghwense (Prokaryotes > Bacteria > other Gammaproteobacteria > Photobacterium)
The steps and any description are KEGG's general ones. This genome's genes are matched to them by orthology.
Only part of this genome's gene assignments is listed here.
Class: Metabolism > Metabolism of cofactors and vitamins

Riboflavin biosynthesis, plants and bacteria, GTP => riboflavin/FMN/FAD (module M00125, complete in this genome)
1) GTP => 2,5-Diamino-6-(5-phospho-D-ribosylamino)pyrimidin-4(3H)-one. GTP + 4 H2O <=> Formate + 2,5-Diamino-6-(5-phospho-D-ribosylamino)pyrimidin-4(3H)-one + 2 Orthophosphate (R00425, EC 3.5.4.25). Catalysed by GTP cyclohydrolase II: FH974_09125, ribA (FH974_17490); 3,4-dihydroxy 2-butanone 4-phosphate synthase / GTP cyclohydrolase II: ribB (FH974_24245), ribB (FH974_12180).
2) 2,5-Diamino-6-(5-phospho-D-ribosylamino)pyrimidin-4(3H)-one => 5-Amino-6-(5'-phosphoribosylamino)uracil. 2,5-Diamino-6-(5-phospho-D-ribosylamino)pyrimidin-4(3H)-one + H2O <=> 5-Amino-6-(5'-phosphoribosylamino)uracil + Ammonia (R03459, EC 3.5.4.26). Catalysed by diaminohydroxyphosphoribosylaminopyrimidine deaminase / 5-amino-6-(5-phosphoribosylamino)uracil reductase: ribD (FH974_12190).
3) 5-Amino-6-(5'-phosphoribosylamino)uracil => 5-Amino-6-(5'-phospho-D-ribitylamino)uracil. 5-Amino-6-(5'-phospho-D-ribitylamino)uracil + NADP+ <=> 5-Amino-6-(5'-phosphoribosylamino)uracil + NADPH + H+ (R03458, EC 1.1.1.193). Catalysed by diaminohydroxyphosphoribosylaminopyrimidine deaminase / 5-amino-6-(5-phosphoribosylamino)uracil reductase: ribD.
4) 5-Amino-6-(5'-phospho-D-ribitylamino)uracil => 5-Amino-6-(1-D-ribitylamino)uracil. 5-Amino-6-(5'-phospho-D-ribitylamino)uracil + H2O <=> 5-Amino-6-(1-D-ribitylamino)uracil + Orthophosphate (R07280, EC 3.1.3.104). Catalysed by FMN hydrolase / 5-amino-6-(5-phospho-D-ribitylamino)uracil phosphatase: yigB (FH974_15455).
5) New starting compound: D-Ribulose 5-phosphate => L-3,4-Dihydroxybutan-2-one 4-phosphate. D-Ribulose 5-phosphate <=> L-3,4-Dihydroxybutan-2-one 4-phosphate + Formate (R07281, EC 4.1.99.12). Catalysed by 3,4-dihydroxy 2-butanone 4-phosphate synthase: ribB (FH974_20325), ribB; 3,4-dihydroxy 2-butanone 4-phosphate synthase / GTP cyclohydrolase II: ribB.
6) 5-Amino-6-(1-D-ribitylamino)uracil + L-3,4-Dihydroxybutan-2-one 4-phosphate => 6,7-Dimethyl-8-(D-ribityl)lumazine. 5-Amino-6-(1-D-ribitylamino)uracil + L-3,4-Dihydroxybutan-2-one 4-phosphate <=> 6,7-Dimethyl-8-(D-ribityl)lumazine + 2 H2O + Orthophosphate (R04457, EC 2.5.1.78). Catalysed by 6,7-dimethyl-8-ribityllumazine synthase: ribE (FH974_12175).
7) 6,7-Dimethyl-8-(D-ribityl)lumazine => Riboflavin. 2 6,7-Dimethyl-8-(D-ribityl)lumazine <=> Riboflavin + 5-Amino-6-(1-D-ribitylamino)uracil (R00066, EC 2.5.1.9). Catalysed by riboflavin synthase: FH974_05945, FH974_07060, FH974_12185.
8) Riboflavin => FMN. ATP + Riboflavin <=> ADP + FMN (R00549, EC 2.7.1.26). Catalysed by riboflavin kinase / FMN adenylyltransferase: ribF (FH974_13055).
9) FMN => FAD. ATP + FMN <=> Diphosphate + FAD (R00161, EC 2.7.7.2). Catalysed by riboflavin kinase / FMN adenylyltransferase: ribF.

Further reactions
- FMN => Riboflavin. FMN + H2O <=> Riboflavin + Orthophosphate (R00548, EC 3.1.3.102). Catalysed by FMN hydrolase / 5-amino-6-(5-phospho-D-ribitylamino)uracil phosphatase: yigB.
- Riboflavin => Reduced riboflavin. Reduced riboflavin + NADP+ <=> Riboflavin + NADPH + H+ (R05707, EC 1.5.1.41). Catalysed by NAD(P)H-flavin reductase: fre (FH974_00345).
- FMN => Reduced FMN. Reduced FMN + NAD+ <=> FMN + NADH + H+ (R05705, EC 1.5.1.41). Catalysed by NAD(P)H-flavin reductase: fre.
- Dimethylallyl phosphate + Reduced FMN => Prenylated FMNH2. Dimethylallyl phosphate + Reduced FMN <=> Prenylated FMNH2 + Orthophosphate (R11225, EC 2.5.1.129). Catalysed by flavin prenyltransferase: FH974_14055.
- FMN => Reduced FMN. Reduced FMN + NADP+ <=> FMN + NADPH + H+ (R05706, EC 1.5.1.38). Catalysed by FMN reductase (NADPH): nfsA (FH974_10300).
- Riboflavin => Reduced riboflavin. Reduced riboflavin + NAD+ <=> Riboflavin + NADH + H+ (R09750, EC 1.5.1.41). Catalysed by NAD(P)H-flavin reductase: fre.
- Dimethylallyl diphosphate => Dimethylallyl phosphate. Dimethylallyl diphosphate + H2O <=> Dimethylallyl phosphate + Orthophosphate (R12896, EC 3.6.1.-). Catalysed by ADP-ribose diphosphatase: nudF (FH974_13665), FH974_21010.
- Prenol => Dimethylallyl phosphate. Prenol + ATP <=> Dimethylallyl phosphate + ADP (R12897, EC 2.7.1.-). Catalysed by hydroxyethylthiazole kinase: thiM (FH974_09940).

Modules complete in this genome
- Riboflavin biosynthesis, plants and bacteria, GTP => riboflavin/FMN/FAD (M00125)
